Organism: Mus musculus (translated from human by orthology)

Regulation collected from pathway and interaction resources:
1. Ar (Androgen receptor) regulates transcription of [this gene product] [HTRIdb; PMID 20610535]
2. E2f4 (Transcription factor E2F4) regulates transcription of [this gene product] [HTRIdb; PMID 17531812]

Target: 1700030J22Rik
Identifier: Q8BHB7
Protein name: Uncharacterized protein C16orf46 homolog